Organism: Physcomitrium patens
Source: MapMan bin assignment (MapMan store resource 542)

Genes assigned to this bin (1):
- pp3c27_2000v3.1

MapMan bin: Photosynthesis > photophosphorylation > ATP synthase complex > assembly > assembly factor (BFA1)
Identifier: 1.1.9.3.2
Parent bin: Photosynthesis > photophosphorylation > ATP synthase complex > assembly
